# Nucleotide excision repair - Kineococcus radiotolerans
KEGG pathway kra03420
Organism: Kineococcus radiotolerans (Prokaryotes > Bacteria > Actinomycetota > Kineococcus)
Derived from the reference map by orthology, which does not show that the pathway is active here.
Class: Genetic Information Processing > Replication and repair

Genes
  Krad_1067: transcription-repair coupling factor [K03723; EC 5.6.2.4]
  Krad_1787: ABC transporter related [K03701]
  Krad_2940: excinuclease ABC,
  Krad_2942: excinuclease ABC, [K03702]
  Krad_2935: excinuclease ABC, [K03703]
